Spg7
Organism: Mus musculus (translated from human by orthology)
Evidence: text mining, prediction, high-throughput screens or automatic expansion of pathway diagrams; not curated as such by hand
Identifier: Q3ULF4
Protein name: Mitochondrial inner membrane m-AAA protease component paraplegin

Text-mined or predicted regulation:
1. E2f4 (Transcription factor E2F4) regulates transcription of Spg7 [HTRIdb, PAZAR, DoRothEA confidence D; PMID 17531812]
2. Hif1a (Hypoxia-inducible factor 1-alpha) regulates transcription of Spg7 [HTRIdb, PAZAR, DoRothEA confidence D; PMID 19828020]
3. Irf1 (Interferon regulatory factor 1) induces transcription of Spg7 [ExTRI; PMID 21219575]
4. Transcription factors without a cited paper, each regulates transcription of Spg7: Arid2, Cebpz, E2f1, Esr2, Fli1, Hbp1, Irf2, Irf3, Mbd1, Mbd2, Mxi1, Neurod1, Nrf1, Rara, Sp2, Tbp, Tgif2, Zfp384, Zfx, Zhx2 [ReMap, DoRothEA confidence D]; Cebpa, Ctcf, Egr1, Esr1, Ets1, Gata3, Hnf4a, Mitf, Stat1, Tfap2c [PAZAR, DoRothEA confidence D]; Nr3c1 [ENCODE-proximal]; Snapc4 [ARACNe-GTEx, ReMap, DoRothEA confidence C]